A KEGG organism pathway
Organism: Pyrodictium abyssi (Prokaryotes > Archaea > Thermoproteota > Pyrodictium)
Derived from the reference map by orthology, which does not show that the pathway is active here.

## Interactions and regulation (reference wiring, genes placed by orthology)
- PABY_04440 [moaD] group (PABY_04440 [moaD], PABY_08000 [moaD], PABY_18980 [moaD], PABY_13180 [moaX]) binds PABY_20270 [moeB].
- PABY_04440 [moaD] group activates PABY_13180 [moaX].

## Genes
- moaA (PABY_09820): GTP 3',8-cyclase MoaA [K03639; EC 4.1.99.22]
- PABY_04440: MoaD family protein [K03636]
- PABY_08000: hypothetical protein [K03636]
- PABY_18980: MoaD family protein [K03636]
- PABY_13180: hypothetical protein [K21142; EC 2.8.1.12]
- PABY_20270: ThiF family adenylyltransferase [K21029; EC 2.7.7.80]
- moaC (PABY_16370): cyclic pyranopterin monophosphate synthase MoaC [K03637; EC 4.6.1.17]
- PABY_18020: MogA/MoaB family molybdenum cofactor biosynthesis protein [K03638; EC 2.7.7.75]
- thiI (PABY_20260): tRNA 4-thiouridine(8) synthase ThiI [K03151; EC 2.8.1.4]
- PABY_03940: hypothetical protein [K03154]
- PABY_19990: MoaD/ThiS family protein [K03154]

The pathway described above: Sulfur relay system - Pyrodictium abyssi
KEGG pathway pabi04122
Class: Genetic Information Processing > Folding, sorting and degradation

Ubiquitin and ubiquitin-like proteins (Ubls) are signalling messengers that control many cellular functions, such as cell proliferation, apoptosis, and DNA repair. It is suggested that Ub-protein modification evolved from prokaryotic sulfurtransfer systems. Molybdenum cofactor (Moco) and thiamin are sulfur-containing cofactors whose biosynthesis includes a key sulfur transfer step that uses unique sulfur carrier proteins, MoaD and ThiS. Ubiquitin, MoaD, and ThiS are all structurally related proteins whose C-termini are activated through adenylation by homologous E1-like enzymes. s2T biosynthesis may share similar chemistry with Moco and thiamin synthesis. In Saccharomyces cerevisiae, Urm1 and Uba4 function as part of a ubl protein conjugation system, though they have sequence homology to bacterial sulfur-transfer enzymes and the ability to function in sulfur transfer.
